Organism: Cenchrus purpureus
Source: MapMan bin assignment (PLAZA 5.0)

Genes assigned to this bin (4):
GWHGAORA052581 GWHGAORA011893 GWHGAORA011919 GWHGAORA036864

MapMan bin: Photosynthesis > photorespiration > aminotransferase activities > serine-glyoxylate transaminase
Identifier: 1.3.3.2
Parent bin: Photosynthesis > photorespiration > aminotransferase activities
